NAD(+) biosynthesis in Bacillus oleivorans

Class: Cofactor biosynthesis. Proteins placed by automatic annotation (unreviewed entries).

Sub-pathway: nicotinate D-ribonucleotide from nicotinate
Step 1 of 1: nicotinate phosphoribosyltransferase (EC 6.3.4.21). Genes: SAMN05877753_104211 (A0A285CSU9)
  5-phospho-alpha-D-ribose 1-diphosphate + nicotinate + ATP + H2O = nicotinate beta-D-ribonucleotide + ADP + phosphate + diphosphate [RHEA:36163]
Step 1 of 1: nicotinate phosphoribosyltransferase (EC 6.3.4.21); nicotinate-nucleotide diphosphorylase (carboxylating) (EC 2.4.2.19). Genes: SAMN05877753_105142 (A0A285CUY9)
  5-phospho-alpha-D-ribose 1-diphosphate + nicotinate + ATP + H2O = nicotinate beta-D-ribonucleotide + ADP + phosphate + diphosphate [RHEA:36163]
  nicotinate beta-D-ribonucleotide + CO2 + diphosphate = quinolinate + 5-phospho-alpha-D-ribose 1-diphosphate + 2 H(+) [RHEA:12733]

Sub-pathway: deamido-NAD(+) from nicotinate D-ribonucleotide
Step 1 of 1: nicotinate-nucleotide adenylyltransferase (EC 2.7.7.18). Genes: nadD (SAMN05877753_10245, A0A285CJR6)
  nicotinate beta-D-ribonucleotide + ATP + H(+) = deamido-NAD(+) + diphosphate [RHEA:22860]

Sub-pathway: NAD(+) from deamido-NAD(+) (ammonia route)
Step 1 of 1: NAD(+) synthase (EC 6.3.1.5). Genes: nadE (SAMN05877753_105315, A0A285CXD6)
  deamido-NAD(+) + NH4(+) + ATP = AMP + diphosphate + NAD(+) + H(+) [RHEA:21188]
